One subsystem of AGORA2 Mobiluncus curtisii subsp holmesii ATCC 35242, a genome-scale metabolic model of Mobiluncus curtisii subsp holmesii ATCC 35242, version 2.01: 18 reactions and 8 genes.
Reactions are grouped by the subsystem they have in other AGORA2 strains.

- 2-Demethylmenaquinol 8 + S-Adenosyl-L-methionine → S-Adenosyl-L-homocysteine + H+ + Menaquinol 8 in the cytoplasm. S-adenosylmethione:2-demthylmenaquinole methyltransferase (menaquinone 8) (EC 2.1.1.163), no gene assigned.
- 2-Demethylmenaquinone 8 + S-Adenosyl-L-methionine ⇌ S-Adenosyl-L-homocysteine + H+ + Menaquinone 8 in the cytoplasm. S-adenosylmethione:2-demthylmenaquinone methyltransferase (menaquinone 8), encoded by 887899.3.1499.peg.
- chorismate → 4-hydroxybenzoate + Pyruvate in the cytoplasm. Chorismate pyruvate lyase (EC 4.1.3.40), no gene assigned.
- 4-hydroxybenzoate + all-trans-Octaprenyl diphosphate → 3-Octaprenyl-4-hydroxybenzoate + Diphosphate in the cytoplasm. Hydroxybenzoate octaprenyltransferase (EC 2.5.1.39), no gene assigned.
- 3-Octaprenyl-4-hydroxybenzoate + H+ → 2-Octaprenylphenol + CO2 in the cytoplasm. Octaprenyl-hydroxybenzoate decarboxylase (EC 4.1.1.-), no gene assigned.
- 2-Octaprenylphenol + 2 ATP + 3 H2O + NAD+ → 2-Octaprenyl-6-hydroxyphenol + 2 ADP + 3 H+ + NADH + 2 phosphate in the cytoplasm. 2-Octaprenylphenol hydroxylase (anaerobic), no gene assigned.
- 2-Octaprenyl-6-hydroxyphenol + S-Adenosyl-L-methionine → 2-Octaprenyl-6-methoxyphenol + S-Adenosyl-L-homocysteine + H+ in the cytoplasm. 2-octaprenyl-6-hydroxyphenol methylase (EC 2.1.1.222, 2.1.1.64), no gene assigned.
- 2-Octaprenyl-6-methoxyphenol + 2 ATP + 3 H2O + NAD+ → 2-Octaprenyl-6-methoxy-1,4-benzoquinol + 2 ADP + 3 H+ + NADH + 2 phosphate in the cytoplasm. 2-octaprenyl-6-methoxyphenol hydroxylase (anaerobic) (EC 1.14.13.-), no gene assigned.
- 2-Octaprenyl-6-methoxy-1,4-benzoquinol + S-Adenosyl-L-methionine → 2-Octaprenyl-3-methyl-6-methoxy- 1,4-benzoquinol + S-Adenosyl-L-homocysteine + H+ in the cytoplasm. 2-Octaprenyl-6-methoxy-benzoquinol methylase (EC 2.1.1.201), no gene assigned.
- 2-Octaprenyl-3-methyl-6-methoxy- 1,4-benzoquinol + 2 ATP + 3 H2O + NAD+ → 2-Octaprenyl-3-methyl-5-hydroxy-6-methoxy-1,4-benzoquinol + 2 ADP + 3 H+ + NADH + 2 phosphate in the cytoplasm. 2-Octaprenyl-3-methyl-6-methoxy-1,4-benzoquinol hydroxylase (anaerobic) (EC 1.14.13.-), no gene assigned.
- 2-Octaprenyl-3-methyl-5-hydroxy-6-methoxy-1,4-benzoquinol + S-Adenosyl-L-methionine → S-Adenosyl-L-homocysteine + H+ + Ubiquinol-8 in the cytoplasm. 3-Dimethylubiquinonol 3-methyltransferase (EC 2.1.1.64), no gene assigned.
- chorismate ⇌ Isochorismate in the cytoplasm. isochorismate synthase (EC 5.4.99.6), encoded by 887899.3.1494.peg.
- 2-Oxoglutarate + H+ + Isochorismate → 2-Succinyl-5-enolpyruvyl-6-hydroxy-3-cyclohexene-1-carboxylate + CO2 in the cytoplasm. 2-succinyl-5-enolpyruvyl-6-hydroxy-3-cyclohexene-1-carboxylic-acid synthase (EC 2.2.1.9), encoded by 887899.3.1502.peg.
- 2-Succinyl-6-hydroxy-2,4-cyclohexadiene-1-carboxylate → H2O + o-Succinylbenzoate in the cytoplasm. O-succinylbenzoate-CoA synthase (EC 4.2.1.-), encoded by 887899.3.1507.peg.
- ATP + CoA + o-Succinylbenzoate → AMP + Diphosphate + O-Succinylbenzoyl-CoA in the cytoplasm. o-succinylbenzoate-CoA ligase (EC 6.2.1.26), encoded by 887899.3.1511.peg.
- H+ + O-Succinylbenzoyl-CoA → 1,4-Dihydroxy-2-naphthoyl-CoA + H2O in the cytoplasm. 1,4-dihydroxy-2-naphthoyl-CoA synthase, encoded by HMPREF0576_RS06460.
- O-Succinylbenzoyl-CoA → CoA + 1,4-Dihydroxy-2-naphthoate in the cytoplasm. naphthoate synthase (EC 4.1.3.36), encoded by 887899.3.1509.peg.
- 1,4-Dihydroxy-2-naphthoate + all-trans-Octaprenyl diphosphate → 2-Demethylmenaquinone 8 + CO2 + H+ + Diphosphate in the cytoplasm. 1,4-dihydroxy-2-naphthoate octaprenyltransferase, encoded by 887899.3.1525.peg.

Genes: 887899.3.1499.peg, 887899.3.1525.peg, HMPREF0576_RS06460, 887899.3.1494.peg, 887899.3.1509.peg, 887899.3.1502.peg, 887899.3.1511.peg, 887899.3.1507.peg

Subsystem: Ubiquinone and other terpenoid-quinone biosynthesis